# Glycosaminoglycan degradation - Phasianus colchicus (Ring-necked pheasant)
KEGG pathway pcoc00531
Organism: Phasianus colchicus (Ring-necked pheasant) (Eukaryotes > Animals > Birds > Galliformes)
Genes are placed on KEGG's reference pathway by orthology. The organism may not use every step.
Class: Metabolism > Glycan biosynthesis and metabolism

## Heparan sulfate degradation (module M00078, complete in this genome)
1. Heparan sulfate <=> (GlcA)2 (GlcN)1 (GlcNAc)1 (LIdoA)1 (S)4. Heparan sulfate + H2O <=> Heparan sulfate + G13034 (R07811, EC 3.2.1.166, 3.2.1.-). Catalysed by heparanase: HPSE (116231114); heparanase 2: HPSE2 (116231693).
2. (GlcA)2 (GlcN)1 (GlcNAc)1 (LIdoA)1 (S)4 => (GlcA)2 (GlcN)1 (GlcNAc)1 (LIdoA)1 (S)3. G13034 + H2O <=> G13035 + Sulfate (R07812, EC 3.1.6.13). Catalysed by iduronate 2-sulfatase: IDS (116234854).
3. (GlcA)2 (GlcN)1 (GlcNAc)1 (LIdoA)1 (S)3 => (GlcA)2 (GlcN)1 (GlcNAc)1 (S)3. G13035 + H2O <=> G13036 + L-Iduronic acid (R07813, EC 3.2.1.76). Catalysed by L-iduronidase: IDUA (116239286).
4. (GlcA)2 (GlcN)1 (GlcNAc)1 (S)3 => (GlcA)2 (GlcN)1 (GlcNAc)1 (S)2. G13036 + H2O <=> G13037 + Sulfate (R07814, EC 3.10.1.1). Catalysed by N-sulfoglucosamine sulfohydrolase: SGSH (116232528).
5. (GlcA)2 (GlcN)1 (GlcNAc)1 (S)2 => (GlcA)2 (GlcNAc)2 (S)2. Acetyl-CoA + G13037 <=> CoA + G13038 (R07815, EC 2.3.1.78). Catalysed by heparan-alpha-glucosaminide N-acetyltransferase: HGSNAT (116238084).
6. (GlcA)2 (GlcNAc)2 (S)2 => (GlcA)2 (GlcNAc)1 (S)2. G13038 + H2O <=> G13039 + N-Acetyl-D-glucosamine (R07816, EC 3.2.1.50). Catalysed by alpha-N-acetylglucosaminidase: NAGLU (116233598).
7. (GlcA)2 (GlcNAc)1 (S)2 => (GlcA)2 (GlcNAc)1 (S)1. Reaction R07817. No gene is listed for this step.
8. (GlcA)2 (GlcNAc)1 (S)1 => (GlcA)1 (GlcNAc)1 (S)1. G13040 + H2O <=> G09660 + D-Glucuronate (R07818, EC 3.2.1.31). Catalysed by beta-glucuronidase: GUSB (116228109).
9. (GlcA)1 (GlcNAc)1 (S)1 => (GlcA)1 (GlcNAc)1. G09660 + H2O <=> G02632 + Sulfate (R07819, EC 3.1.6.14). Catalysed by N-acetylglucosamine-6-sulfatase: GNS (116226614).

## Keratan sulfate degradation (module M00079, complete in this genome)
1. Keratan sulfate => (Gal)2 (GlcNAc)2 (S)3. Reaction R07805. No gene is listed for this step.
2. (Gal)2 (GlcNAc)2 (S)3 => (Gal)2 (GlcNAc)2 (S)2. G01945 + H2O <=> G01977 + Sulfate (R07806, EC 3.1.6.4). Catalysed by N-acetylgalactosamine-6-sulfatase: GALNS (116243926).
3. (Gal)2 (GlcNAc)2 (S)2 => (Gal)1 (GlcNAc)2 (S)2. G01977 + H2O <=> G13073 + D-Galactose (R07807, EC 3.2.1.23). Catalysed by beta-galactosidase: GLB1 (116227218).
4. (Gal)1 (GlcNAc)2 (S)2 => (Gal)1 (GlcNAc)2 (S)1. G13073 + H2O <=> G13074 + Sulfate (R07808, EC 3.1.6.14). Catalysed by N-acetylglucosamine-6-sulfatase: GNS.
5. (Gal)1 (GlcNAc)2 (S)1 => (Gal)1 (GlcNAc)1 (S)1. G13074 + H2O <=> G01391 + N-Acetyl-D-glucosamine (R07809, EC 3.2.1.52). Catalysed by hexosaminidase: HEXB (116239255), HEXA (116244520).
- Alternative to steps 4-5: (Gal)1 (GlcNAc)2 (S)2 => (Gal)1 (GlcNAc)1 (S)1. G13073 + H2O <=> G01391 + N-Acetyl-D-glucosamine 6-sulfate (R07810, EC 3.2.1.52). Catalysed by hexosaminidase: HEXB, HEXA.

## Dermatan sulfate degradation (module M00076, complete in this genome)
1. Dermatan sulfate => (GalNAc)2 (GlcA)1 (LIdoA)1 (S)3. Reaction R07820. No gene is listed for this step.
2. (GalNAc)2 (GlcA)1 (LIdoA)1 (S)3 => (GalNAc)2 (GlcA)1 (LIdoA)1 (S)2. G13041 + H2O <=> G13042 + Sulfate (R07821, EC 3.1.6.13). Catalysed by iduronate 2-sulfatase: IDS.
3. (GalNAc)2 (GlcA)1 (LIdoA)1 (S)2 => (GalNAc)2 (GlcA)1 (S)2. G13042 + H2O <=> G12336 + L-Iduronic acid (R07822, EC 3.2.1.76). Catalysed by L-iduronidase: IDUA.
4. (GalNAc)2 (GlcA)1 (S)2 => (GalNAc)2 (GlcA)1 (S)1. G12336 + H2O <=> G13043 + Sulfate (R07823, EC 3.1.6.12). Catalysed by arylsulfatase B: ARSB (116239909).
5. (GalNAc)2 (GlcA)1 (S)1 => DWA-2. G13043 + H2O <=> DWA-2 + N-Acetylgalactosamine (R07824, EC 3.2.1.35). Catalysed by hyaluronoglucosaminidase: HYAL2 (116232293), HYAL1 (116232317), HYAL3 (116241049), 116243730, SPAM1 (116244297).

## Further reactions
- (GalNAc)2 (GlcA)1 (S)2 => DWA-2. G12336 + H2O <=> DWA-2 + N-Acetylgalactosamine 4-sulfate (R07825, EC 3.2.1.35). Catalysed by hyaluronoglucosaminidase: HYAL2, HYAL1, HYAL3, 116243730, SPAM1.
- Hyaluronic acid => (GlcA)2 (GlcNAc)2. Hyaluronic acid + H2O <=> Hyaluronic acid + G00526 (R10905, EC 3.2.1.35). Catalysed by hyaluronoglucosaminidase: HYAL2, HYAL1, HYAL3, 116243730, SPAM1.
- (GlcA)2 (GlcNAc)2 => (GlcA)1 (GlcNAc)2. G00526 + H2O <=> G00711 + D-Glucuronate (R10830, EC 3.2.1.31). Catalysed by beta-glucuronidase: GUSB.

## Modules complete in this genome
- Dermatan sulfate degradation (M00076)
- Chondroitin sulfate degradation (M00077)
- Heparan sulfate degradation (M00078)
- Keratan sulfate degradation (M00079)
